Pathway: Starch and sucrose metabolism - Pseudomonas kielensis
KEGG pathway pkj00500
Organism: Pseudomonas kielensis (Prokaryotes > Bacteria > other Gammaproteobacteria > Pseudomonas)
Derived from the reference map by orthology, which does not show that the pathway is active here.
Class: Metabolism > Carbohydrate metabolism

Trehalose biosynthesis, D-glucose-1P => trehalose (module M00565, partly present):
1) D-Glucose 1-phosphate => ADP-glucose. Reaction R00948. No gene is listed for this step.
2) ADP-glucose => Amylose. ADP-glucose + Amylose <=> ADP + Amylose (R02421, EC 2.4.1.21). Catalysed by starch synthase: glgA (Q1W70_22670).
3) Amylose <=> Starch (R02110, EC 2.4.1.18). Catalysed by 1,4-alpha-glucan branching enzyme: glgB (Q1W70_22625).
4) Starch => Maltodextrin. Starch + n H2O <=> (n+1) Maltodextrin (R11261, EC 3.2.1.68). Catalysed by isoamylase: glgX (Q1W70_22645).
5) Maltodextrin <=> 1-alpha-D-[(1->4)-alpha-D-Glucosyl](n-1)-alpha-D-glucopyranoside (R01824, EC 5.4.99.15). Catalysed by (1->4)-alpha-D-glucan 1-alpha-D-glucosylmutase: Q1W70_22655.
6) 1-alpha-D-[(1->4)-alpha-D-Glucosyl](n-1)-alpha-D-glucopyranoside => alpha,alpha-Trehalose. 1-alpha-D-[(1->4)-alpha-D-Glucosyl](n-1)-alpha-D-glucopyranoside + H2O <=> alpha,alpha-Trehalose + Maltodextrin (R11256, EC 3.2.1.141). Catalysed by maltooligosyltrehalose trehalohydrolase: treZ (Q1W70_22665).

Glycogen degradation, glycogen => glucose-6P (module M00855, partly present):
1) Starch => D-Glucose 1-phosphate. Starch + Orthophosphate <=> Amylose + D-Glucose 1-phosphate (R02111, EC 2.4.1.1). Catalysed by glycogen phosphorylase: Q1W70_08595; 4-alpha-glucanotransferase: malQ (Q1W70_22660).
2) D-Glucose 1-phosphate <=> D-Glucose 6-phosphate (R08639, EC 5.4.2.2). Catalysed by phosphoglucomutase: pgm (Q1W70_24665).

Further reactions:
D-Glucose 1-phosphate => UDP-glucose. UTP + D-Glucose 1-phosphate <=> Diphosphate + UDP-glucose (R00289, EC 2.7.7.9). Catalysed by UTP--glucose-1-phosphate uridylyltransferase: galU (Q1W70_25290).
D-Glucose => D-Glucose 6-phosphate. ATP + D-Glucose <=> ADP + D-Glucose 6-phosphate (R00299, EC 2.7.1.2). Catalysed by glucokinase: Q1W70_16680.
D-Glucose 6-phosphate <=> D-Fructose 6-phosphate (R00771, EC 5.3.1.9). Catalysed by glucose-6-phosphate isomerase: pgi (Q1W70_14320).
alpha-Maltose 1-phosphate => Amylose. alpha-Maltose 1-phosphate + Amylose(n) <=> Orthophosphate + Amylose(n+2) (R09994, EC 2.4.99.16). Catalysed by starch synthase (maltosyl-transferring): Q1W70_22615.
Cellobiose => D-Glucose. Cellobiose + H2O <=> 2 D-Glucose (R00306, EC 3.2.1.21). Catalysed by beta-glucosidase: bglX (Q1W70_04120).
Cellodextrin => Cellobiose + D-Glucose. Cellodextrin + (n-2) H2O <=> (n-2) D-Glucose + Cellobiose (R02887, EC 3.2.1.21). Catalysed by beta-glucosidase: bglX.
Starch <=> Dextrin + Maltose (R02112, EC 3.2.1.1). Catalysed by maltose alpha-D-glucosyltransferase / alpha-amylase: treS (Q1W70_22620).
Maltose <=> alpha,alpha-Trehalose (R01557, EC 5.4.99.16). Catalysed by maltose alpha-D-glucosyltransferase / alpha-amylase: treS.
Maltose => D-Glucose + Amylose. Amylose + n D-Glucose <=> n Maltose (R05196, EC 2.4.1.25). Catalysed by 4-alpha-glucanotransferase: malQ.
Maltodextrin => Maltose. Maltodextrin + H2O <=> Maltose (R11262, EC 3.2.1.1). Catalysed by maltose alpha-D-glucosyltransferase / alpha-amylase: treS.
Sucrose => D-Glucose + D-Fructose. Sucrose + H2O <=> D-Fructose + D-Glucose (R00801, EC 3.2.1.26). Catalysed by beta-fructofuranosidase: Q1W70_23105.
D-Fructose => D-Fructose 6-phosphate. ATP + D-Fructose <=> ADP + D-Fructose 6-phosphate (R00760, EC 2.7.1.4). Catalysed by fructokinase: Q1W70_23135.
Sucrose 6-phosphate => D-Fructose + D-Glucose 6-phosphate. Sucrose 6-phosphate + H2O <=> D-Fructose + D-Glucose 6-phosphate (R03921, EC 3.2.1.26). Catalysed by beta-fructofuranosidase: Q1W70_23105.
beta-D-Glucoside => D-Glucose. beta-D-Glucoside + H2O <=> D-Glucose + ROH (R03527, EC 3.2.1.21). Catalysed by beta-glucosidase: bglX.
